Protein ubiquitination in Schistocephalus solidus

Class: Protein modification. Proteins placed by automatic annotation (unreviewed entries).

Other members. Genes: SSLN_LOCUS4810 (A0A0X3Q2H1), SSLN_LOCUS1037 (A0A183S9Y9), SSLN_LOCUS2703 (A0A183SEQ5), SSLN_LOCUS3422 (A0A183SGS4), SSLN_LOCUS3424 (A0A183SGS6), SSLN_LOCUS5164 (A0A183SLR6), SSLN_LOCUS5561 (A0A183SMW3), SSLN_LOCUS5567 (A0A183SMW9), SSLN_LOCUS5599 (A0A183SN01), SSLN_LOCUS5639 (A0A183SN41), SSLN_LOCUS5779 (A0A183SNI1), SSLN_LOCUS5828 (A0A183SNN0), SSLN_LOCUS6795 (A0A183SRF0), SSLN_LOCUS6949 (A0A183SRV1), SSLN_LOCUS7132 (A0A183SSD4), SSLN_LOCUS9549 (A0A183SZA1), SSLN_LOCUS9939 (A0A183T0E1), SSLN_LOCUS11768 (A0A183T5M0), SSLN_LOCUS13930 (A0A183TBT2), SSLN_LOCUS15136 (A0A183TF88), SSLN_LOCUS15530 (A0A183TGD2), SSLN_LOCUS15876 (A0A183THC8), SSLN_LOCUS16537 (A0A183TJ89), SSLN_LOCUS16817 (A0A183TK19), SSLN_LOCUS17148 (A0A183TL00), SSLN_LOCUS17481 (A0A183TLY3), SSLN_LOCUS17715 (A0A183TML7), SSLN_LOCUS18931 (A0A183TR33), SSLN_LOCUS867 (A0A3P7BIE1), SSLN_LOCUS8975 (A0A3P7CD32), SSLN_LOCUS12387 (A0A3P7CMG5), SSLN_LOCUS14343 (A0A3P7D904), SSLN_LOCUS14308 (A0A3P7D9T8), SSLN_LOCUS18860 (A0A3P7DFA7), SSLN_LOCUS4622 (A0A3P7DSH4), SSLN_LOCUS4456 (A0A3P7DUY5), SSLN_LOCUS9702 (A0A3P7E867), SSLN_LOCUS11886 (A0A3P7EH41)
